Organism: Lepisosteus oculatus. Proteins placed by automatic annotation (unreviewed entries).

Member: cholesterol monooxygenase (side-chain-cleaving) (EC 1.14.15.6). Genes: ENSLOCG00000014925.1 (W5NCM0)
  6 reduced [adrenodoxin] + cholesterol + 3 O2 + 6 H(+) = 4-methylpentanal + pregnenolone + 6 oxidized [adrenodoxin] + 4 H2O [RHEA:35739]

Pathway: C21-steroid hormone metabolism (lipid metabolism) in Lepisosteus oculatus.
